A KEGG organism pathway
Organism: Renibacterium salmoninarum (Prokaryotes > Bacteria > Actinomycetota > Renibacterium)
Projected from a reference pathway through KEGG orthologs, so not all of it need apply to this organism.

Reaction sequence 1 (genes listed for only part of it):
1) L-Leucine <=> 4-Methyl-2-oxopentanoate. L-Leucine + 2-Oxoglutarate <=> 4-Methyl-2-oxopentanoate + L-Glutamate (R01090, EC 2.6.1.42). Catalysed by branched-chain amino acid aminotransferase: RSal33209_1061.
2) 4-Methyl-2-oxopentanoate + Enzyme N6-(lipoyl)lysine => [Dihydrolipoyllysine-residue (2-methylpropanoyl)transferase] S-(3-methylbutanoyl)dihydrolipoyllysine. 4-Methyl-2-oxopentanoate + Thiamin diphosphate <=> 3-Methyl-1-hydroxybutyl-ThPP + CO2 (R07601, EC 1.2.4.4). Catalysed by 2-oxoisovalerate dehydrogenase E1 component subunit alpha: RSal33209_0568, RSal33209_2653, RSal33209_0546, RSal33209_1512; 2-oxoisovalerate dehydrogenase E1 component subunit beta: RSal33209_0547, RSal33209_1511, RSal33209_0569, RSal33209_2652. Then: 3-Methyl-1-hydroxybutyl-ThPP + Enzyme N6-(lipoyl)lysine <=> [Dihydrolipoyllysine-residue (2-methylpropanoyl)transferase] S-(3-methylbutanoyl)dihydrolipoyllysine + Thiamin diphosphate (R07602, EC 1.2.4.4). Catalysed by 2-oxoisovalerate dehydrogenase E1 component subunit alpha: RSal33209_0568, RSal33209_2653, RSal33209_0546, RSal33209_1512; 2-oxoisovalerate dehydrogenase E1 component subunit beta: RSal33209_0547, RSal33209_1511, RSal33209_0569, RSal33209_2652.
3) [Dihydrolipoyllysine-residue (2-methylpropanoyl)transferase] S-(3-methylbutanoyl)dihydrolipoyllysine => 3-Methylbutanoyl-CoA + Enzyme N6-(dihydrolipoyl)lysine. 3-Methylbutanoyl-CoA + Enzyme N6-(dihydrolipoyl)lysine <=> CoA + [Dihydrolipoyllysine-residue (2-methylpropanoyl)transferase] S-(3-methylbutanoyl)dihydrolipoyllysine (R04097, EC 2.3.1.168). Catalysed by 2-oxoisovalerate dehydrogenase E2 component (dihydrolipoyl transacylase): RSal33209_2651, RSal33209_0548, RSal33209_0570.
4) Enzyme N6-(dihydrolipoyl)lysine => Enzyme N6-(lipoyl)lysine. Enzyme N6-(dihydrolipoyl)lysine + NAD+ <=> Enzyme N6-(lipoyl)lysine + NADH + H+ (R07618, EC 1.8.1.4). Catalysed by dihydrolipoyl dehydrogenase: RSal33209_2431.
5) From the product of step 3: 3-Methylbutanoyl-CoA => 3-Methylcrotonyl-CoA. Reaction R04095. No gene is listed for this step.
6) 3-Methylcrotonyl-CoA => 3-Methylglutaconyl-CoA. ATP + 3-Methylcrotonyl-CoA + HCO3- <=> ADP + Orthophosphate + 3-Methylglutaconyl-CoA (R04138, EC 6.4.1.4). Catalysed by 3-methylcrotonyl-CoA carboxylase alpha subunit: RSal33209_0551; 3-methylcrotonyl-CoA carboxylase beta subunit: RSal33209_0550.
7) 3-Methylglutaconyl-CoA <=> (S)-3-Hydroxy-3-methylglutaryl-CoA. Reaction R02085. No gene is listed for this step.
8) (S)-3-Hydroxy-3-methylglutaryl-CoA => Acetoacetate. Reaction R01360. No gene is listed for this step.

Further reactions:
* Propanoyl-CoA => (S)-Methylmalonyl-CoA. ATP + Propanoyl-CoA + HCO3- <=> ADP + Orthophosphate + (S)-Methylmalonyl-CoA (R01859, EC 6.4.1.3). Catalysed by acetyl-CoA/propionyl-CoA/long-chain acyl-CoA carboxylase, biotin carboxylase, biotin carboxyl carrier protein: RSal33209_2957; propionyl-CoA/long-chain acyl-CoA carboxylase carboxyl transferase subunit: RSal33209_2951.
* 3-Methyl-2-oxobutanoic acid + Thiamin diphosphate => 2-Methyl-1-hydroxypropyl-ThPP. 3-Methyl-2-oxobutanoic acid + Thiamin diphosphate <=> 2-Methyl-1-hydroxypropyl-ThPP + CO2 (R07599, EC 1.2.4.4). Catalysed by 2-oxoisovalerate dehydrogenase E1 component subunit alpha: RSal33209_0568, RSal33209_2653, RSal33209_0546, RSal33209_1512; 2-oxoisovalerate dehydrogenase E1 component subunit beta: RSal33209_0547, RSal33209_1511, RSal33209_0569, RSal33209_2652.
* 2-Methyl-1-hydroxypropyl-ThPP + Enzyme N6-(lipoyl)lysine <=> [Dihydrolipoyllysine-residue (2-methylpropanoyl)transferase] S-(2-methylpropanoyl)dihydrolipoyllysine + Thiamin diphosphate (R07600, EC 1.2.4.4). Catalysed by 2-oxoisovalerate dehydrogenase E1 component subunit alpha: RSal33209_0568, RSal33209_2653, RSal33209_0546, RSal33209_1512; 2-oxoisovalerate dehydrogenase E1 component subunit beta: RSal33209_0547, RSal33209_1511, RSal33209_0569, RSal33209_2652.
* (S)-3-Methyl-2-oxopentanoic acid + Thiamin diphosphate => 2-Methyl-1-hydroxybutyl-ThPP. (S)-3-Methyl-2-oxopentanoic acid + Thiamin diphosphate <=> 2-Methyl-1-hydroxybutyl-ThPP + CO2 (R07603, EC 1.2.4.4). Catalysed by 2-oxoisovalerate dehydrogenase E1 component subunit alpha: RSal33209_0568, RSal33209_2653, RSal33209_0546, RSal33209_1512; 2-oxoisovalerate dehydrogenase E1 component subunit beta: RSal33209_0547, RSal33209_1511, RSal33209_0569, RSal33209_2652.
* Enzyme N6-(lipoyl)lysine + 2-Methyl-1-hydroxybutyl-ThPP => [Dihydrolipoyllysine-residue (2-methylpropanoyl)transferase] S-(2-methylbutanoyl)dihydrolipoyllysine + Thiamin diphosphate. 2-Methyl-1-hydroxybutyl-ThPP + Enzyme N6-(lipoyl)lysine <=> [Dihydrolipoyllysine-residue (2-methylpropanoyl)transferase] S-(2-methylbutanoyl)dihydrolipoyllysine + Thiamin diphosphate (R07604, EC 1.2.4.4). Catalysed by 2-oxoisovalerate dehydrogenase E1 component subunit alpha: RSal33209_0568, RSal33209_2653, RSal33209_0546, RSal33209_1512; 2-oxoisovalerate dehydrogenase E1 component subunit beta: RSal33209_0547, RSal33209_1511, RSal33209_0569, RSal33209_2652.
* [Dihydrolipoyllysine-residue (2-methylpropanoyl)transferase] S-(2-methylbutanoyl)dihydrolipoyllysine => (S)-2-Methylbutanoyl-CoA + Enzyme N6-(dihydrolipoyl)lysine. (S)-2-Methylbutanoyl-CoA + Enzyme N6-(dihydrolipoyl)lysine <=> CoA + [Dihydrolipoyllysine-residue (2-methylpropanoyl)transferase] S-(2-methylbutanoyl)dihydrolipoyllysine (R03174, EC 2.3.1.168). Catalysed by 2-oxoisovalerate dehydrogenase E2 component (dihydrolipoyl transacylase): RSal33209_2651, RSal33209_0548, RSal33209_0570.
* (S)-2-Methylbutanoyl-CoA => 2-Methylbut-2-enoyl-CoA. (S)-2-Methylbutanoyl-CoA + Acceptor <=> 2-Methylbut-2-enoyl-CoA + Reduced acceptor (R03172, EC 1.3.8.5). Catalysed by short-chain 2-methylacyl-CoA dehydrogenase: RSal33209_0552.
* 2-Methylbut-2-enoyl-CoA => (2S,3S)-3-Hydroxy-2-methylbutanoyl-CoA. (2S,3S)-3-Hydroxy-2-methylbutanoyl-CoA <=> 2-Methylbut-2-enoyl-CoA + H2O (R04204, EC 4.2.1.17). Catalysed by enoyl-CoA hydratase: RSal33209_1848; 3-hydroxyacyl-CoA dehydrogenase / enoyl-CoA hydratase / 3-hydroxybutyryl-CoA epimerase: RSal33209_3440.
* (2S,3S)-3-Hydroxy-2-methylbutanoyl-CoA <=> 2-Methylacetoacetyl-CoA. (2S,3S)-3-Hydroxy-2-methylbutanoyl-CoA + NAD+ <=> 2-Methylacetoacetyl-CoA + NADH + H+ (R04203, EC 1.1.1.35). Catalysed by 3-hydroxyacyl-CoA dehydrogenase: RSal33209_1555; 3-hydroxyacyl-CoA dehydrogenase / enoyl-CoA hydratase / 3-hydroxybutyryl-CoA epimerase: RSal33209_3440.
* 2-Methylacetoacetyl-CoA => Propanoyl-CoA + Acetyl-CoA. Propanoyl-CoA + Acetyl-CoA <=> CoA + 2-Methylacetoacetyl-CoA (R00927, EC 2.3.1.16). Catalysed by acetyl-CoA acyltransferase: RSal33209_2384.
* Acetyl-CoA <=> Acetoacetyl-CoA. 2 Acetyl-CoA <=> CoA + Acetoacetyl-CoA (R00238, EC 2.3.1.16, 2.3.1.9). Catalysed by acetyl-CoA C-acetyltransferase: RSal33209_3441, RSal33209_2109, RSal33209_2196, RSal33209_2072; acetyl-CoA acyltransferase: RSal33209_2384.
* [Dihydrolipoyllysine-residue (2-methylpropanoyl)transferase] S-(2-methylpropanoyl)dihydrolipoyllysine => 2-Methylpropanoyl-CoA + Enzyme N6-(dihydrolipoyl)lysine. 2-Methylpropanoyl-CoA + Enzyme N6-(dihydrolipoyl)lysine <=> CoA + [Dihydrolipoyllysine-residue (2-methylpropanoyl)transferase] S-(2-methylpropanoyl)dihydrolipoyllysine (R02662, EC 2.3.1.168). Catalysed by 2-oxoisovalerate dehydrogenase E2 component (dihydrolipoyl transacylase): RSal33209_2651, RSal33209_0548, RSal33209_0570.
* 2-Methylpropanoyl-CoA => 2-Methylprop-2-enoyl-CoA. 2-Methylpropanoyl-CoA + Acceptor <=> 2-Methylprop-2-enoyl-CoA + Reduced acceptor (R02661, EC 1.3.8.5). Catalysed by short-chain 2-methylacyl-CoA dehydrogenase: RSal33209_0552.
* 2-Methylprop-2-enoyl-CoA => (S)-3-Hydroxyisobutyryl-CoA. 2-Methylprop-2-enoyl-CoA + H2O <=> (S)-3-Hydroxyisobutyryl-CoA (R04224, EC 4.2.1.17). Catalysed by enoyl-CoA hydratase: RSal33209_1848; 3-hydroxyacyl-CoA dehydrogenase / enoyl-CoA hydratase / 3-hydroxybutyryl-CoA epimerase: RSal33209_3440.
* (S)-3-Hydroxyisobutyrate <=> (S)-Methylmalonate semialdehyde. (S)-3-Hydroxyisobutyrate + NAD+ <=> (S)-Methylmalonate semialdehyde + NADH + H+ (R05066, EC 1.1.1.31). Catalysed by 3-hydroxyisobutyrate dehydrogenase: igiB.1 (RSal33209_1840), RSal33209_1849, RSal33209_2972.
* (S)-Methylmalonate semialdehyde => Methylmalonate. (S)-Methylmalonate semialdehyde + NAD+ + H2O <=> Methylmalonate + NADH + H+ (R03869, EC 1.2.1.3). Catalysed by aldehyde dehydrogenase (NAD+): RSal33209_3450.
* 3-Methylcrotonyl-CoA <=> 3-Hydroxyisovaleryl-CoA. 3-Hydroxyisovaleryl-CoA <=> 3-Methylcrotonyl-CoA + H2O (R04137, EC 4.2.1.17). Catalysed by enoyl-CoA hydratase: RSal33209_1848; 3-hydroxyacyl-CoA dehydrogenase / enoyl-CoA hydratase / 3-hydroxybutyryl-CoA epimerase: RSal33209_3440.
* Acetoacetate <=> Acetoacetyl-CoA. Succinyl-CoA + Acetoacetate <=> Succinate + Acetoacetyl-CoA (R00410, EC 2.8.3.5). Catalysed by 3-oxoacid CoA-transferase subunit A: RSal33209_0553; 3-oxoacid CoA-transferase subunit B: RSal33209_0554.
* L-Valine <=> 3-Methyl-2-oxobutanoic acid. L-Valine + 2-Oxoglutarate <=> 3-Methyl-2-oxobutanoic acid + L-Glutamate (R01214, EC 2.6.1.42). Catalysed by branched-chain amino acid aminotransferase: RSal33209_1061.
* 2-Methyl-3-oxopropanoate => Propanoyl-CoA. 2-Methyl-3-oxopropanoate + CoA + NAD+ <=> Propanoyl-CoA + CO2 + NADH + H+ (R00922, EC 1.2.1.27). Catalysed by malonate-semialdehyde dehydrogenase (acetylating) / methylmalonate-semialdehyde dehydrogenase: RSal33209_1851, RSal33209_1803.
* L-Isoleucine <=> (S)-3-Methyl-2-oxopentanoic acid. L-Isoleucine + 2-Oxoglutarate <=> (S)-3-Methyl-2-oxopentanoic acid + L-Glutamate (R02199, EC 2.6.1.42). Catalysed by branched-chain amino acid aminotransferase: RSal33209_1061.
* L-3-Aminoisobutanoate <=> (S)-Methylmalonate semialdehyde. L-3-Aminoisobutanoate + 2-Oxoglutarate <=> (S)-Methylmalonate semialdehyde + L-Glutamate (R04188, EC 2.6.1.22). Catalysed by 4-aminobutyrate aminotransferase / (S)-3-amino-2-methylpropionate transaminase / 5-aminovalerate transaminase: RSal33209_2604.

This pathway is Valine, leucine and isoleucine degradation - Renibacterium salmoninarum.
KEGG pathway rsa00280
Class: Metabolism > Amino acid metabolism
